Organism: Calamus simplicifolius
Source: MapMan bin assignment (PLAZA 5.0)

Genes assigned to this bin (4):
CALSI_Maker00042417 CALSI_Maker00042403 CALSI_Maker00018508 CALSI_Maker00018512

MapMan bin: Protein biosynthesis > translation elongation > eEF2 mRNA-translocation factor activity > regulatory eEF2 diphthamide-modification > diphthamide biosynthesis protein (DPH1)
Identifier: 17.5.2.2.1
Parent bin: Protein biosynthesis > translation elongation > eEF2 mRNA-translocation factor activity > regulatory eEF2 diphthamide-modification
